Organism: Massiliimicrobium timonense. Proteins placed by automatic annotation (unreviewed entries).

Other members. Genes: B5E75_13070 (A0A1Y4SQL8)

Pathway: L-methionine biosynthesis via salvage pathway (amino-acid biosynthesis) in Massiliimicrobium timonense.
